Pyridoxine 5'-phosphate biosynthesis in Limimaricola cinnabarinus LL-001

Class: Cofactor biosynthesis. Proteins placed by automatic annotation (unreviewed entries).

Sub-pathway: pyridoxine 5'-phosphate from D-erythrose 4-phosphate
Step 4 of 5: 4-hydroxythreonine-4-phosphate dehydrogenase (EC 1.1.1.262). Genes: pdxA (MBELCI_0931, U3AB44)
  4-(phosphooxy)-L-threonine + NAD(+) = 3-amino-2-oxopropyl phosphate + CO2 + NADH [RHEA:32275]
Step 5 of 5: pyridoxine 5'-phosphate synthase (EC 2.6.99.2). Genes: pdxJ (MBELCI_0278, U2YHX8)
  3-amino-2-oxopropyl phosphate + 1-deoxy-D-xylulose 5-phosphate = pyridoxine 5'-phosphate + phosphate + 2 H2O + H(+) [RHEA:15265]
